Organism: Leptocoma aspasia. Proteins placed by automatic annotation (unreviewed entries).

Member: diphosphomevalonate decarboxylase (EC 4.1.1.33). Genes: Mvd (LEPASP_R10978, A0A7L0UZ81)
  (R)-5-diphosphomevalonate + ATP = isopentenyl diphosphate + ADP + CO2 + phosphate [RHEA:23732]
Member: 7-dehydrocholesterol reductase (EC 1.3.1.21). Genes: Dhcr7 (LEPASP_R14798, A0A7L0V471)
  cholesterol + NADP(+) = 7-dehydrocholesterol + NADPH + H(+) [RHEA:23984]
  7-dehydrodesmosterol + NADPH + H(+) = desmosterol + NADP(+) [RHEA:46740]
Member: Delta(14)-sterol reductase (EC 1.3.1.70). Genes: Lbr (LEPASP_R13751, A0A7L0V5U2)
  5alpha-cholest-8,14-dien-3beta-ol + NADPH + H(+) = 5alpha-cholest-8-en-3beta-ol + NADP(+) [RHEA:46456]
  4,4-dimethyl-5alpha-cholesta-8,24-dien-3beta-ol + NADP(+) = 4,4-dimethyl-5alpha-cholesta-8,14,24-trien-3beta-ol + NADPH + H(+) [RHEA:18561]
  4,4-dimethyl-8,14-cholestadien-3beta-ol + NADPH + H(+) = 4,4-dimethyl-5alpha-cholest-8-en-3beta-ol + NADP(+) [RHEA:46812]

Pathway: cholesterol biosynthesis (steroid biosynthesis) in Leptocoma aspasia.
